Clusters of the STRING functional association network
Organism: Malus domestica

Bax inhibitor 1-related, and E3 ubiquitin-protein ligase RNF5/RNF185-like: DVH24_025605, DVH24_041478, DVH24_028799, DVH24_017217, DVH24_035225, DVH24_023104
Bax inhibitor 1-related, and Aspartic peptidase, active site: DVH24_016781, DVH24_001699, DVH24_027049, DVH24_032041, DVH24_015369
Mixed, incl. Calcium sensing receptor, plant, and Mitochondrial RNA processing: DVH24_018881, DVH24_018880, DVH24_028945, DVH24_027200, DVH24_022124, DVH24_006770, DVH24_042506, DVH24_018472, DVH24_017585, DVH24_033890
Calcium sensing receptor, plant, and Pepsin-like domain, plant: DVH24_018880, DVH24_028945, DVH24_022124, DVH24_017585, DVH24_033890
Caspase-like domain superfamily, and ATPase inhibitor activity: DVH24_015728, DVH24_021971, DVH24_013692, DVH24_010952, DVH24_037887
aspartyl-tRNA aminoacylation, and Aspartyl/glutamyl-tRNA(Asn/Gln) amidotransferase, C-terminal, domain 2: DVH24_018645, DVH24_012214, DVH24_023502, DVH24_034439, DVH24_021000
Mixed, incl. Recognition of pollen, and Dirigent-like protein: DVH24_031032, DVH24_028099, DVH24_027810, DVH24_031035, DVH24_030684, DVH24_018892, DVH24_012237, DVH24_019256, DVH24_029695, DVH24_019397, DVH24_019252, DVH24_019400, DVH24_019255, DVH24_019401, DVH24_002147, DVH24_039996, DVH24_004700, DVH24_005182, DVH24_040961, DVH24_035097, DVH24_034855, DVH24_041797, DVH24_017402, DVH24_028506, DVH24_034507, DVH24_034727, DVH24_032256, DVH24_032405, DVH24_035196, DVH24_016157, DVH24_016003, DVH24_014281, DVH24_014067, DVH24_014097, DVH24_009209, DVH24_009943, DVH24_009945, DVH24_007768, DVH24_001065, DVH24_001357, DVH24_006557, DVH24_025993, DVH24_018446, DVH24_006690, DVH24_005290, DVH24_026019, DVH24_009834
Mixed, incl. Recognition of pollen, and Dirigent-like protein: DVH24_031032, DVH24_028099, DVH24_027810, DVH24_031035, DVH24_018892, DVH24_012237, DVH24_019256, DVH24_029695, DVH24_019397, DVH24_019252, DVH24_019400, DVH24_019401, DVH24_002147, DVH24_004700, DVH24_005182, DVH24_040961, DVH24_034855, DVH24_017402, DVH24_028506, DVH24_034507, DVH24_032256, DVH24_032405, DVH24_035196, DVH24_016157, DVH24_016003, DVH24_014067, DVH24_014097, DVH24_009943, DVH24_009945, DVH24_001065, DVH24_001357, DVH24_006557, DVH24_025993, DVH24_018446, DVH24_006690, DVH24_005290, DVH24_026019, DVH24_009834
Mixed, incl. Recognition of pollen, and Surfactant metabolism: DVH24_031032, DVH24_028099, DVH24_031035, DVH24_018892, DVH24_012237, DVH24_019256, DVH24_029695, DVH24_019252, DVH24_002147, DVH24_004700, DVH24_005182, DVH24_034855, DVH24_017402, DVH24_028506, DVH24_032256, DVH24_032405, DVH24_035196, DVH24_016157, DVH24_014097, DVH24_001065, DVH24_001357, DVH24_018446, DVH24_006690, DVH24_005290, DVH24_026019, DVH24_009834
Recognition of pollen, and Domain of unknown function DUF630: DVH24_031032, DVH24_028099, DVH24_031035, DVH24_018892, DVH24_012237, DVH24_019256, DVH24_019252, DVH24_002147, DVH24_005182, DVH24_034855, DVH24_017402, DVH24_032256, DVH24_032405, DVH24_035196, DVH24_009834
Recognition of pollen, and Domain of unknown function DUF630: DVH24_031032, DVH24_031035, DVH24_018892, DVH24_012237, DVH24_019256, DVH24_019252, DVH24_002147, DVH24_005182, DVH24_017402, DVH24_032405
Domain of unknown function DUF630, and Glycosyltransferase BC10-like: DVH24_018892, DVH24_012237, DVH24_002147, DVH24_005182, DVH24_017402
Mixed, incl. MKRN-like, and E3 ubiquitin-protein ligase RFWD3: DVH24_029695, DVH24_004700, DVH24_028506, DVH24_016157, DVH24_014097, DVH24_001065, DVH24_001357, DVH24_018446, DVH24_006690, DVH24_005290, DVH24_026019
Mixed, incl. E3 ubiquitin-protein ligase RFWD3, and MKRN-like: DVH24_029695, DVH24_004700, DVH24_028506, DVH24_018446, DVH24_006690, DVH24_005290
Dirigent-like protein, and Androgen biosynthesis: DVH24_027810, DVH24_019397, DVH24_019400, DVH24_019401, DVH24_040961, DVH24_034507, DVH24_016003, DVH24_014067, DVH24_009943, DVH24_009945, DVH24_006557, DVH24_025993
Dirigent-like protein, and Androgen biosynthesis: DVH24_027810, DVH24_019397, DVH24_019400, DVH24_019401, DVH24_040961
Mixed, incl. Aspartic acid proteinase inhibitor, and Ion transport protein: DVH24_030684, DVH24_019255, DVH24_039996, DVH24_035097, DVH24_014281
Mixed, incl. Sugar transport, and Serine/threonine dehydratase, pyridoxal-phosphate-binding site: DVH24_029721, DVH24_031369, DVH24_027569, DVH24_027560, DVH24_015653, DVH24_016249, DVH24_019056, DVH24_028896, DVH24_029244, DVH24_029484, DVH24_029514, DVH24_040591, DVH24_005102, DVH24_041382, DVH24_004761, DVH24_027198, DVH24_013162, DVH24_026976, DVH24_009467, DVH24_017401, DVH24_017411, DVH24_017412, DVH24_017413, DVH24_041791, DVH24_009474, DVH24_037594, DVH24_000645, DVH24_000126, DVH24_035284, DVH24_033081, DVH24_033541, DVH24_033418, DVH24_024107, DVH24_008276, DVH24_024116, DVH24_035673, DVH24_008745, DVH24_011364, DVH24_030529, DVH24_009957, DVH24_001033, DVH24_030527, DVH24_011357, DVH24_011356, DVH24_002954, DVH24_003136, DVH24_030364, DVH24_018162, DVH24_018432, DVH24_038246, DVH24_023129
Mixed, incl. Sugar transport, and Sucrose/H+ symporter, plant: DVH24_029721, DVH24_015653, DVH24_019056, DVH24_029244, DVH24_040591, DVH24_005102, DVH24_041382, DVH24_027198, DVH24_026976, DVH24_009467, DVH24_017401, DVH24_017411, DVH24_017412, DVH24_009474, DVH24_037594, DVH24_033418, DVH24_024107, DVH24_008276, DVH24_035673, DVH24_008745, DVH24_011364, DVH24_030529, DVH24_030527, DVH24_011357, DVH24_011356, DVH24_002954, DVH24_003136, DVH24_030364, DVH24_023129
Sugar transport, and Sucrose/H+ symporter, plant: DVH24_029721, DVH24_015653, DVH24_040591, DVH24_005102, DVH24_041382, DVH24_027198, DVH24_026976, DVH24_009467, DVH24_017401, DVH24_017412, DVH24_037594, DVH24_033418, DVH24_008276, DVH24_035673, DVH24_008745, DVH24_011364, DVH24_030527, DVH24_011357, DVH24_011356, DVH24_002954, DVH24_003136, DVH24_030364
Sugar transport, and Osmosensor activity: DVH24_029721, DVH24_015653, DVH24_005102, DVH24_026976, DVH24_009467, DVH24_017401, DVH24_017412, DVH24_035673, DVH24_008745, DVH24_011364, DVH24_030527, DVH24_011357, DVH24_002954, DVH24_030364
Sugar transport, and Osmosensor activity: DVH24_029721, DVH24_005102, DVH24_026976, DVH24_009467, DVH24_008745, DVH24_002954, DVH24_030364
Serine/threonine phosphatases, family 2C, catalytic domain, and K-box region: DVH24_015653, DVH24_017401, DVH24_035673, DVH24_011364, DVH24_030527
Sucrose/H+ symporter, plant, and Fructose transmembrane transport: DVH24_041382, DVH24_037594, DVH24_033418, DVH24_008276, DVH24_003136
Mixed, incl. Glucose transporter GLUT, and Sugar transport: DVH24_019056, DVH24_029244, DVH24_009474, DVH24_024107, DVH24_030529, DVH24_023129
Mixed, incl. Serine/threonine dehydratase, pyridoxal-phosphate-binding site, and Vesicle transport protein SFT2: DVH24_031369, DVH24_027569, DVH24_027560, DVH24_016249, DVH24_028896, DVH24_029484, DVH24_029514, DVH24_004761, DVH24_013162, DVH24_017413, DVH24_041791, DVH24_000645, DVH24_000126, DVH24_035284, DVH24_033081, DVH24_033541, DVH24_024116, DVH24_009957, DVH24_001033, DVH24_018162, DVH24_018432, DVH24_038246
Mixed, incl. Serine/threonine dehydratase, pyridoxal-phosphate-binding site, and Methionine S-methyltransferase: DVH24_027560, DVH24_016249, DVH24_029484, DVH24_029514, DVH24_004761, DVH24_041791, DVH24_035284, DVH24_033081, DVH24_024116, DVH24_009957, DVH24_018162, DVH24_038246
Serine/threonine dehydratase, pyridoxal-phosphate-binding site, and Methionine S-methyltransferase: DVH24_027560, DVH24_016249, DVH24_029484, DVH24_004761, DVH24_033081, DVH24_024116, DVH24_018162
Vesicle transport protein SFT2, and Thaumatin, conserved site: DVH24_029514, DVH24_041791, DVH24_035284, DVH24_009957, DVH24_038246
Mixed, incl. Ribosomal protein L44, and Modulation by virus of host process: DVH24_031369, DVH24_028896, DVH24_013162, DVH24_017413, DVH24_000126
Mixed, incl. Plastid fission, and YLP motif-containing protein 1: DVH24_030995, DVH24_007226, DVH24_007228, DVH24_025151, DVH24_007669, DVH24_016464, DVH24_042627, DVH24_042628, DVH24_023829, DVH24_040606, DVH24_040654, DVH24_003266, DVH24_036917, DVH24_034908, DVH24_003280, DVH24_042270, DVH24_031585, DVH24_031952, DVH24_020272, DVH24_033523, DVH24_033309, DVH24_024860, DVH24_024897, DVH24_009609, DVH24_008908, DVH24_008835, DVH24_030439, DVH24_011601, DVH24_004066, DVH24_033974, DVH24_022409, DVH24_022456
Mixed, incl. Plastid fission, and Uncharacterised protein family UPF0114: DVH24_007226, DVH24_007228, DVH24_025151, DVH24_007669, DVH24_016464, DVH24_042627, DVH24_042628, DVH24_040606, DVH24_040654, DVH24_036917, DVH24_034908, DVH24_003280, DVH24_042270, DVH24_031585, DVH24_031952, DVH24_020272, DVH24_033523, DVH24_033309, DVH24_024860, DVH24_024897, DVH24_009609, DVH24_008908, DVH24_011601, DVH24_004066, DVH24_033974, DVH24_022409, DVH24_022456
Plastid fission, and Uncharacterised protein family UPF0114: DVH24_007226, DVH24_007228, DVH24_025151, DVH24_007669, DVH24_016464, DVH24_040654, DVH24_036917, DVH24_003280, DVH24_042270, DVH24_031585, DVH24_031952, DVH24_020272, DVH24_033523, DVH24_033309, DVH24_024860, DVH24_009609, DVH24_008908, DVH24_004066, DVH24_022456
Plastid fission: DVH24_007226, DVH24_007669, DVH24_016464, DVH24_040654, DVH24_003280, DVH24_042270, DVH24_031585, DVH24_033309, DVH24_024860, DVH24_009609, DVH24_004066, DVH24_022456
Extrinsic component of plastid membrane, and phosphatidylinositol-4-phosphate binding: DVH24_007669, DVH24_016464, DVH24_042270, DVH24_009609, DVH24_004066, DVH24_022456
Mixed, incl. Cell division topological specificity factor MinE, and Uncharacterised protein family UPF0114: DVH24_007228, DVH24_025151, DVH24_036917, DVH24_031952, DVH24_020272, DVH24_008908
Mixed, incl. Contractile ring, and Asparagine synthase: DVH24_042627, DVH24_042628, DVH24_040606, DVH24_034908, DVH24_024897, DVH24_011601, DVH24_033974, DVH24_022409
YLP motif-containing protein 1, and Wax synthase, Magnoliopsida: DVH24_030995, DVH24_023829, DVH24_003266, DVH24_008835, DVH24_030439
Mixed, incl. Gibberellic acid homeostasis, and Glycosyltransferase family 17: DVH24_027739, DVH24_007405, DVH24_029670, DVH24_029136, DVH24_028954, DVH24_001631, DVH24_019390, DVH24_040469, DVH24_040468, DVH24_041509, DVH24_004518, DVH24_040900, DVH24_005165, DVH24_034584, DVH24_000505, DVH24_011434, DVH24_011436, DVH24_022447
Mixed, incl. Glycosyltransferase family 17, and PORR family: DVH24_027739, DVH24_029670, DVH24_029136, DVH24_028954, DVH24_019390, DVH24_041509, DVH24_004518, DVH24_040900, DVH24_005165, DVH24_034584, DVH24_011434, DVH24_011436, DVH24_022447
